# OR6K2
Organism: Homo sapiens
Evidence: text mining, prediction, high-throughput screens or automatic expansion of pathway diagrams; not curated as such by hand
Identifier: Q8NGY2
Protein name: Olfactory receptor 6K2

Text-mined or predicted regulation:
Transcription factors without a cited paper, each regulates transcription of OR6K2: SATB1, SNAPC4 [ReMap, DoRothEA confidence D]